# SapurV1A.0561s0140 targets

Organism: Salix purpurea
Source: PlantRegMap
Method: promoter motif matches that lie in conserved elements or pass the FunTFBS conservation filter

Targets with a functional binding site (FunTFBS) (4):
SapurV1A.0001s2010, SapurV1A.0460s0030, SapurV1A.0586s0170, SapurV1A.1050s0010

Targets with a motif in a conserved element (77):
SapurV1A.0006s0420 SapurV1A.0006s0860 SapurV1A.0010s0910 SapurV1A.0012s0350 SapurV1A.0015s0990 SapurV1A.0019s0550 SapurV1A.0032s0490 SapurV1A.0038s0020 SapurV1A.0038s0790 SapurV1A.0043s0720 SapurV1A.0046s0050 SapurV1A.0053s0150 SapurV1A.0061s0400 SapurV1A.0068s0060 SapurV1A.0077s0490 SapurV1A.0084s0100 SapurV1A.0094s0230 SapurV1A.0094s0280 SapurV1A.0095s0330 SapurV1A.0115s0300 SapurV1A.0118s0090 SapurV1A.0125s0550 SapurV1A.0154s0040 SapurV1A.0158s0360 SapurV1A.0162s0060
SapurV1A.0191s0310 SapurV1A.0196s0190 SapurV1A.0203s0200 SapurV1A.0227s0230 SapurV1A.0233s0380 SapurV1A.0245s0060 SapurV1A.0245s0070 SapurV1A.0266s0010 SapurV1A.0274s0220 SapurV1A.0280s0210 SapurV1A.0316s0230 SapurV1A.0332s0120 SapurV1A.0359s0370 SapurV1A.0378s0230 SapurV1A.0416s0130 SapurV1A.0429s0020 SapurV1A.0485s0200 SapurV1A.0504s0270 SapurV1A.0514s0110 SapurV1A.0514s0120 SapurV1A.0532s0190 SapurV1A.0534s0120 SapurV1A.0534s0290 SapurV1A.0543s0030 SapurV1A.0554s0300
SapurV1A.0769s0010 SapurV1A.0769s0170 SapurV1A.0772s0160 SapurV1A.0787s0060 SapurV1A.0791s0060 SapurV1A.0794s0070 SapurV1A.0864s0030 SapurV1A.0865s0070 SapurV1A.0881s0070 SapurV1A.1020s0020 SapurV1A.1044s0030 SapurV1A.1100s0120 SapurV1A.1272s0060 SapurV1A.1357s0040 SapurV1A.1404s0010 SapurV1A.1518s0040 SapurV1A.1668s0060 SapurV1A.1723s0090 SapurV1A.1762s0070 SapurV1A.1847s0030 SapurV1A.1875s0040 SapurV1A.2068s0020 SapurV1A.2085s0020 SapurV1A.2368s0050 SapurV1A.2454s0010
SapurV1A.2542s0030 SapurV1A.5059s0030
